Organism: Microvirga makkahensis. Proteins placed by automatic annotation (unreviewed entries).

Sub-pathway: N(2)-acetyl-L-ornithine from L-glutamate
Step 1 of 4: amino-acid N-acetyltransferase (EC 2.3.1.1); glutamate N-acetyltransferase (EC 2.3.1.35). Genes: argJ (GR328_07785, A0A7X3MQH9)
  L-glutamate + acetyl-CoA = N-acetyl-L-glutamate + CoA + H(+) [RHEA:24292]
  N(2)-acetyl-L-ornithine + L-glutamate = N-acetyl-L-glutamate + L-ornithine [RHEA:15349]
Step 2 of 4: acetylglutamate kinase (EC 2.7.2.8). Genes: argB (GR328_09195, A0A7X3SNP7)
  N-acetyl-L-glutamate + ATP = N-acetyl-L-glutamyl 5-phosphate + ADP [RHEA:14629]
Step 3 of 4: N-acetyl-gamma-glutamyl-phosphate reductase (EC 1.2.1.38). Genes: argC (GR328_13815, A0A7X3MSP8)
  N-acetyl-L-glutamate 5-semialdehyde + phosphate + NADP(+) = N-acetyl-L-glutamyl 5-phosphate + NADPH + H(+) [RHEA:21588]
Step 4 of 4: acetylornithine transaminase (EC 2.6.1.11). Genes: argD (GR328_21625, A0A7X3SQZ9)
  N(2)-acetyl-L-ornithine + 2-oxoglutarate = N-acetyl-L-glutamate 5-semialdehyde + L-glutamate [RHEA:18049]

Sub-pathway: carbamoyl phosphate from bicarbonate
Step 1 of 1: carbamoyl-phosphate synthase (glutamine-hydrolyzing) (EC 6.3.5.5). Genes: carA (GR328_02290, A0A7X3MNG1)
  hydrogencarbonate + L-glutamine + 2 ATP + H2O = carbamoyl phosphate + L-glutamate + 2 ADP + phosphate + 2 H(+) [RHEA:18633]
  L-glutamine + H2O = L-glutamate + NH4(+) [RHEA:15889]
Step 1 of 1: carbamoyl-phosphate synthase (glutamine-hydrolyzing) (EC 6.3.5.5); carbamoyl-phosphate synthase (ammonia) (EC 6.3.4.16). Genes: carB (GR328_02320, A0A7X3SME9)
  hydrogencarbonate + L-glutamine + 2 ATP + H2O = carbamoyl phosphate + L-glutamate + 2 ADP + phosphate + 2 H(+) [RHEA:18633]
  hydrogencarbonate + NH4(+) + 2 ATP = carbamoyl phosphate + 2 ADP + phosphate + 2 H(+) [RHEA:18029]

Sub-pathway: L-arginine from L-ornithine and carbamoyl phosphate
Step 2 of 3: argininosuccinate synthase (EC 6.3.4.5). Genes: argG (GR328_11195, A0A7X3SPB1)
  L-citrulline + L-aspartate + ATP = 2-(N(omega)-L-arginino)succinate + AMP + diphosphate + H(+) [RHEA:10932]
Step 3 of 3: argininosuccinate lyase (EC 4.3.2.1). Genes: argH (GR328_08915, A0A7X3MQW5), argH (GR328_16955, A0A7X3MTT0)
  2-(N(omega)-L-arginino)succinate = fumarate + L-arginine [RHEA:24020]

Pathway: L-arginine biosynthesis (amino-acid biosynthesis) in Microvirga makkahensis.
